Organism: Phyllostachys edulis
Source: MapMan bin assignment (PLAZA 5.0)

Subunit alpha (3):
PH02Gene24263, PH02Gene28537, PH02Gene49762

Subunit beta (2):
PH02Gene18310 PH02Gene10457

Subunit gamma (3):
PH02Gene09356, PH02Gene31422, PH02Gene35586

Subunit delta (2):
PH02Gene29774 PH02Gene38101

Subunit epsilon (4):
PH02Gene02861 PH02Gene12280 PH02Gene37117 PH02Gene42312

Subunit zeta (2):
PH02Gene22425, PH02Gene38098

Subunit eta (3):
PH02Gene02106, PH02Gene37056, PH02Gene40413

Subunit theta (2):
PH02Gene11295, PH02Gene06424

MapMan bin: Cytoskeleton organisation > actin and tubulin folding > CCT chaperonin folding complex
Identifier: 20.3.1
Parent bin: Cytoskeleton organisation > actin and tubulin folding
Child terms with annotated genes: Cytoskeleton organisation > actin and tubulin folding > CCT chaperonin folding complex > subunit alpha (CCT1) (3); Cytoskeleton organisation > actin and tubulin folding > CCT chaperonin folding complex > subunit beta (CCT2) (2); Cytoskeleton organisation > actin and tubulin folding > CCT chaperonin folding complex > subunit gamma (CCT3) (3); Cytoskeleton organisation > actin and tubulin folding > CCT chaperonin folding complex > subunit delta (CCT4) (2); Cytoskeleton organisation > actin and tubulin folding > CCT chaperonin folding complex > subunit epsilon (CCT5) (4); Cytoskeleton organisation > actin and tubulin folding > CCT chaperonin folding complex > subunit zeta (CCT6) (2); Cytoskeleton organisation > actin and tubulin folding > CCT chaperonin folding complex > subunit eta (CCT7) (3); Cytoskeleton organisation > actin and tubulin folding > CCT chaperonin folding complex > subunit theta (CCT8) (2)
